MapMan bin: Protein modification > phosphorylation > TKL protein kinase superfamily > MLK protein kinase families > protein kinase (MLK-II)
Species: Eragrostis curvula
Database: MapMan bin assignment (PLAZA 5.0)
Identifier: 18.4.1.31.2
Parent bin: Protein modification > phosphorylation > TKL protein kinase superfamily > MLK protein kinase families

Genes assigned to this bin (1):
- EJB05_41653
